Organism: Arachis ipaensis
Source: PlantRegMap
Method: promoter motif matches that lie in conserved elements or pass the FunTFBS conservation filter

Targets with a functional binding site (FunTFBS) (523):
Araip.51DXI, Araip.93JWP, Araip.U9VER, Araip.A1DLA, Araip.QH11C, Araip.59E1I, Araip.H5I9V, Araip.X6HKJ, Araip.S7427, Araip.L5SS4, Araip.V0Q01, Araip.IM1EJ, Araip.JWL7L, Araip.G5T2B, Araip.L7I22, Araip.L1QD7, Araip.6T20K, Araip.P152R, Araip.Z0JBJ, Araip.A1KWI, Araip.DG5P9, Araip.5836D, Araip.ME1VE, Araip.908FR, Araip.USZ9P,
Araip.WF833, Araip.B4RPG, Araip.GMJ7H, Araip.QJS08, Araip.1I1JH, Araip.DF0SC, Araip.125I6, Araip.G9X29, Araip.7P3GY, Araip.E6VVJ, Araip.PKX1N, Araip.ALZ80, Araip.K5Z8N, Araip.S6BCW, Araip.0SL9L, Araip.IX0TZ, Araip.NS0VF, Araip.ZD4T4, Araip.BDN74, Araip.M1J6C, Araip.39SAQ, Araip.SJ5ZW, Araip.YX3P0, Araip.ZQM7R, Araip.1JZ0D,
Araip.8YU29, Araip.210SZ, Araip.K24QE, Araip.NX28V, Araip.1Z7ZW, Araip.A7BN4, Araip.EH8WH, Araip.B3C6U, Araip.3T6NQ, Araip.AH0SZ, Araip.QXV0R, Araip.99L3G, Araip.RLS3A, Araip.AR7FU, Araip.FPC0F, Araip.Y5R95, Araip.RZ7V8, Araip.LRV99, Araip.VZ931, Araip.1PX6A, Araip.EGG9T, Araip.TPJ9B, Araip.ZW3NP, Araip.Q749D, Araip.5ZJ5X,
Araip.86C2I, Araip.3HC99, Araip.IRM4P, Araip.G3PD3, Araip.H2GQW, Araip.BX9LD, Araip.HE0CT, Araip.FHM8U, Araip.0Q7KJ, Araip.PF9BE, Araip.LC7HI, Araip.LXK9L, Araip.WD0AG, Araip.JZ133, Araip.M0GMD, Araip.VK8Q1, Araip.FJY6W, Araip.MQ9M9, Araip.Z7CRI, Araip.NNT6D, Araip.LUC9A, Araip.N3T6S, Araip.NU3SS, Araip.URC8W, Araip.2Q2JE,
Araip.Z5F0H, Araip.3R95Z, Araip.TID01, Araip.KXH1R, Araip.QT8G5, Araip.82DPQ, Araip.W6PBK, Araip.Q2VVS, Araip.5TX82, Araip.DJU8S, Araip.Z770I, Araip.YWB61, Araip.1J28K, Araip.IHD8T, Araip.NIV96, Araip.0AN9G, Araip.YQ33B, Araip.D7NWY, Araip.2Q989, Araip.T3CCW, Araip.RV6K5, Araip.BTU3C, Araip.Y4AFN, Araip.JLE70, Araip.6EA1G,
Araip.PKI4P, Araip.4HP70, Araip.IGX2I, Araip.B2B2W, Araip.XHB2P, Araip.W2CG9, Araip.M2V13, Araip.V2PZ0, Araip.DK6KG, Araip.WU73T, Araip.ST3FG, Araip.U4XHQ, Araip.A73F2, Araip.S4KNL, Araip.5E3CZ, Araip.5HW0A, Araip.CIK33, Araip.PJ8WT, Araip.I2LNQ, Araip.807EC, Araip.YZ3J1, Araip.SMQ66, Araip.YHW0K, Araip.HA1N2, Araip.W5IWR,
Araip.GSF2H, Araip.D5DLF, Araip.87M6M, Araip.5J54K, Araip.E24Q0, Araip.SM08A, Araip.8UA65, Araip.E8X3Y, Araip.HW40V, Araip.KP2HT, Araip.77I00, Araip.W8189, Araip.HD2X5, Araip.CPM56, Araip.S3EH1, Araip.TL0AY, Araip.VEV8X, Araip.PE92M, Araip.EV6KP, Araip.QB1DK, Araip.568BC, Araip.81P3X, Araip.E28SC, Araip.37Y7U, Araip.034K0,
Araip.P8IGR, Araip.JZ1K9, Araip.8WT36, Araip.61MS0, Araip.A337E, Araip.AR8NT, Araip.8Z7ED, Araip.YZ55S, Araip.M1B8E, Araip.A8VXL, Araip.Q8T53, Araip.A5TFY, Araip.NKQ1H, Araip.9ZV2X, Araip.LIN7A, Araip.4DX2S, Araip.GQ0CA, Araip.KS1GL, Araip.NTS75, Araip.55BR3, Araip.W9JEZ, Araip.AXA30, Araip.53GZ7, Araip.R7SCV, Araip.Z30YB,
Araip.U0GR3, Araip.HYF2W, Araip.17822, Araip.UDF1Q, Araip.NK8P8, Araip.8R6HT, Araip.0P2EC, Araip.HI3AW, Araip.MTQ7F, Araip.GND3E, Araip.Z51DJ, Araip.H8U0X, Araip.196ZY, Araip.Y8LJ5, Araip.HXN3H, Araip.RMF9N, Araip.W6LCH, Araip.J0R9C, Araip.8A7UA, Araip.HB8ML, Araip.U0QE9, Araip.YYW3B, Araip.SIL9B, Araip.REW9E, Araip.JBD8B,
Araip.PK5ZU, Araip.Z204U, Araip.XB9J9, Araip.QHW9F, Araip.USS5D, Araip.UT2V4, Araip.HUC28, Araip.HP8QB, Araip.Y6V6D, Araip.R8LNG, Araip.00HCH, Araip.C8PL1, Araip.EDZ40, Araip.AV277, Araip.BFF3A, Araip.NPZ6W, Araip.Q3IAU, Araip.5J7TE, Araip.RKT5U, Araip.KJ31E, Araip.0C3W7, Araip.ELZ5A, Araip.LJ1YI, Araip.XJ3H8, Araip.LD5UC,
Araip.Q5YJ3, Araip.6Q089, Araip.DXM9R, Araip.75CSJ, Araip.D1Q19, Araip.0WQ3I, Araip.C3YWP, Araip.RL3D3, Araip.ZY79X, Araip.WW4BP, Araip.M20GZ, Araip.F86X8, Araip.2LP4Y, Araip.MQ30F, Araip.Y3QEL, Araip.2S1Q2, Araip.H57DJ, Araip.7U0H8, Araip.R32EF, Araip.14VD4, Araip.N3NWL, Araip.DW1N3, Araip.5D5W5, Araip.989UZ, Araip.FB3GC,
Araip.H3PA0, Araip.A206N, Araip.J6N55, Araip.K029X, Araip.277V7, Araip.W8XJR, Araip.Y012Q, Araip.IL1I1, Araip.16X0V, Araip.F5SY9, Araip.5R1U0, Araip.E2AI3, Araip.U3WWR, Araip.MTE3Z, Araip.E8ET3, Araip.591ZY, Araip.EX9I5, Araip.05GPN, Araip.IE287, Araip.KHE52, Araip.YV3C1, Araip.T7CKW, Araip.I8I2U, Araip.7KF5L, Araip.RAU96,
Araip.P48A4, Araip.8QE72, Araip.NN12B, Araip.SR2FY, Araip.P89J0, Araip.SZ00A, Araip.8R5FS, Araip.C20VH, Araip.7Q0G8, Araip.80Y3N, Araip.R7T2B, Araip.Y2DWL, Araip.LQ35J, Araip.0XQ95, Araip.YH2FD, Araip.QWX6D, Araip.A5J2J, Araip.D5YYK, Araip.9BH7J, Araip.V9RIN, Araip.T4V1N, Araip.R9F91, Araip.CGZ29, Araip.20FRS, Araip.KX6AD,
Araip.ZKU88, Araip.0E20A, Araip.AC9PH, Araip.EAR2R, Araip.R54U3, Araip.K98SX, Araip.FDN31, Araip.024P3, Araip.9N7RJ, Araip.Z8XHF, Araip.U3MTT, Araip.060SY, Araip.PV815, Araip.4S8L2, Araip.6T6S8, Araip.D61U9, Araip.V6HHH, Araip.L1GQW, Araip.XB2RF, Araip.J64BR, Araip.Z8MC4, Araip.WQE9Q, Araip.FFR9F, Araip.YQ2D2, Araip.ZTR01,
Araip.VJP4M, Araip.58W13, Araip.S5Q3A, Araip.XPE0S, Araip.D5AHW, Araip.PRX0Z, Araip.L6EQC, Araip.7E4DK, Araip.7G4BN, Araip.NV83U, Araip.EG0VP, Araip.I8JAN, Araip.LYX6B, Araip.85XCQ, Araip.JHL1F, Araip.BI4U4, Araip.4Z7UA, Araip.9S9ZN, Araip.0CI34, Araip.LUW4R, Araip.01NMU, Araip.FH5DK, Araip.YFE02, Araip.I3LVN, Araip.WA3C2,
Araip.PUF1R, Araip.Y5APX, Araip.97C7E, Araip.A8Y1N, Araip.MAV04, Araip.JKK84, Araip.7MV8E, Araip.60GBF, Araip.B73E0, Araip.TVJ2C, Araip.AR2ZN, Araip.09B71, Araip.K84PV, Araip.BQ49V, Araip.CSV1L, Araip.4WS44, Araip.TQ7YN, Araip.I17XL, Araip.K67WD, Araip.ZGK4D, Araip.05K4G, Araip.43DCR, Araip.F83NR, Araip.PF3JC, Araip.CZ9NC,
Araip.9S80S, Araip.K1TFX, Araip.P048V, Araip.T5LY8, Araip.C70HN, Araip.M9G1F, Araip.M9G3A, Araip.4Z07Z, Araip.MH0EC, Araip.86TMV, Araip.8IG75, Araip.D5WHX, Araip.SUE73, Araip.14WNT, Araip.81ZQE, Araip.G1B00, Araip.F0MPH, Araip.RV6IE, Araip.A9XWC, Araip.C7PJE, Araip.K4TAP, Araip.U66WT, Araip.V09WE, Araip.1TV32, Araip.4N3YC,
Araip.H616B, Araip.YVU09, Araip.WI71N, Araip.RVY7E, Araip.KT98T, Araip.93XAK, Araip.CNS24, Araip.UZ67R, Araip.PC89C, Araip.RB7C2, Araip.5MC2N, Araip.N8I4R, Araip.YHM48, Araip.I8Q01, Araip.FJ8IU, Araip.QA40C, Araip.JK2QJ, Araip.VE4L8, Araip.2WV30, Araip.UKG53, Araip.54GIS, Araip.92VW5, Araip.D4U9B, Araip.V1J03, Araip.T6AGV,
Araip.11643, Araip.JW3M4, Araip.Y0G52, Araip.PD7F7, Araip.VV59Z, Araip.YBY9J, Araip.SK3KM, Araip.I7LMT, Araip.6CU5V, Araip.1I15S, Araip.ERT09, Araip.T4DB2, Araip.GX4JH, Araip.NQY2X, Araip.0N13W, Araip.6453M, Araip.T907T, Araip.SW1X0, Araip.I46QR, Araip.S95J4, Araip.RAD53, Araip.V4I5J, Araip.NH4AA, Araip.6A4TW, Araip.K7EHW,
Araip.3PC35, Araip.4W7B3, Araip.HWR4Z, Araip.M7Q29, Araip.Z058I, Araip.KD41Z, Araip.J5V2B, Araip.Q6406, Araip.K9XF4, Araip.QDR3M, Araip.WPA12, Araip.W64FB, Araip.33P8K, Araip.4MQ68, Araip.9A1FN, Araip.489C1, Araip.AL8RR, Araip.QG9WY, Araip.S94FA, Araip.BKS1A, Araip.VN7T4, Araip.B5M84, Araip.GQM3W, Araip.CM0IR, Araip.QKC0U,
Araip.X98AS, Araip.99HRF, Araip.HKY3P, Araip.YBJ1A, Araip.A58GB, Araip.2LE64, Araip.DW29V, Araip.MC8FW, Araip.ILM7Y, Araip.SSG82, Araip.F9RU1, Araip.MJE46, Araip.R5W4R, Araip.FQ02Y, Araip.A1E81, Araip.ZC7KD, Araip.I3G54, Araip.SU28H, Araip.78NBR, Araip.NY3ZR, Araip.R5GIS, Araip.NCB88, Araip.RR9ZH

Targets with a motif in a conserved element (1754):
Araip.II40B, Araip.K5QUX, Araip.Y9H0E, Araip.TTH4T, Araip.I1WMT, Araip.9353U, Araip.YE19N, Araip.R6E21, Araip.F0NH9, Araip.JP1UZ, Araip.PWK81, Araip.LWS1N, Araip.29KUE, Araip.7FN5X, Araip.B8DGY, Araip.1Q1XN, Araip.MB0R5, Araip.AQR58, Araip.SNT3T, Araip.0N0ZT, Araip.4MR76, Araip.I4558, Araip.03GF9, Araip.2994S, Araip.5Z0QI,
Araip.XEB47, Araip.1N6AD, Araip.ZUI4X, Araip.3WN4K, Araip.UDU3B, Araip.HAU14, Araip.28XCG, Araip.8PQ18, Araip.45HI9, Araip.CF54H, Araip.I31MW, Araip.X39YD, Araip.D6Q60, Araip.IND50, Araip.6PB7B, Araip.75JSE, Araip.64QBQ, Araip.ZJ9U8, Araip.V544H, Araip.S501C, Araip.IEF2F, Araip.E58R7, Araip.J67M0, Araip.7L4MP, Araip.VLF9V,
Araip.SHF6J, Araip.9P4NA, Araip.2Y7I4, Araip.Q5DB1, Araip.RE7WG, Araip.69UD7, Araip.W1INL, Araip.AW3ZH, Araip.RH3LE, Araip.78AQ9, Araip.L5QLD, Araip.34SQ4, Araip.UF0MQ, Araip.J0010, Araip.ZD2LH, Araip.Z436N, Araip.84AZS, Araip.IG730, Araip.06TYZ, Araip.UD1ML, Araip.S3NDH, Araip.Z0XTB, Araip.RF30U, Araip.XP3B6, Araip.6K2ZY,
Araip.A8GVJ, Araip.M15ST, Araip.VH7YZ, Araip.MW2PE, Araip.5CM00, Araip.VB5WD, Araip.Q7QMB, Araip.V5VSU, Araip.L1TDI, Araip.1JL7K, Araip.R9EZV, Araip.CY2HW, Araip.GE5HC, Araip.U6Y46, Araip.SS0WT, Araip.Q12S9, Araip.S04QV, Araip.930L7, Araip.RB18C, Araip.4UZ8W, Araip.R5EWB, Araip.882QD, Araip.M2N03, Araip.ILF9M, Araip.T4LAY,
Araip.10EAW, Araip.V2PM2, Araip.33BUE, Araip.U2V4A, Araip.DJ263, Araip.284JW, Araip.B5PZL, Araip.Z450C, Araip.FLA0E, Araip.R4ECT, Araip.V9KXJ, Araip.C50VT, Araip.VDU5V, Araip.5N6PD, Araip.CRU6Z, Araip.QL5HT, Araip.QX6T8, Araip.9ZI1I, Araip.K6P7L, Araip.25AA9, Araip.52ZY6, Araip.L0UD1, Araip.90BCU, Araip.PV72A, Araip.GZ79T,
Araip.NM39U, Araip.J1NDX, Araip.AU9H9, Araip.QB2F1, Araip.X4BWJ, Araip.27NWE, Araip.Y87HN, Araip.Z60CR, Araip.4KS9Y, Araip.3NR44, Araip.YA4QM, Araip.3PM5L, Araip.Q50JM, Araip.NM5LZ, Araip.Q85BZ, Araip.L12RP, Araip.67KBG, Araip.HDJ4D, Araip.5YW6Z, Araip.H5UA4, Araip.X3J23, Araip.09PL0, Araip.G8F4I, Araip.MKP94, Araip.ZQB6E,
Araip.G6AT2, Araip.X1ZFJ, Araip.1CM43, Araip.VR4NX, Araip.E26HH, Araip.S1WVQ, Araip.QE9ZU, Araip.GY473, Araip.07QVC, Araip.R4I7B, Araip.HL18M, Araip.KR879, Araip.60DVD, Araip.LVU9Z, Araip.RC1A3, Araip.Z47KN, Araip.4D4HG, Araip.BT19G, Araip.L55CJ, Araip.LW9GQ, Araip.P25QF, Araip.7YZ85, Araip.U07JJ, Araip.XL7LQ, Araip.0H7AK,
Araip.2IL47, Araip.S3E2A, Araip.MWB9H, Araip.VCN0P, Araip.2HY7B, Araip.D55LI, Araip.J0JMG, Araip.L5V11, Araip.3VK8Q, Araip.GBD9V, Araip.5Q91Q, Araip.JQI2H, Araip.A9HUB, Araip.Q39XN, Araip.GXP3H, Araip.5E7AX, Araip.XND06, Araip.LVR9V, Araip.IMH7R, Araip.M6NPA, Araip.R77E0, Araip.DE8MF, Araip.BF05V, Araip.99MVS, Araip.WGQ93,
Araip.H3SL4, Araip.68FET, Araip.837LF, Araip.WB6DW, Araip.UU0JS, Araip.4H12E, Araip.QQ6RN, Araip.QGS4Z, Araip.95IJ3, Araip.Z7NW6, Araip.VKG16, Araip.8C6QA, Araip.Q0RSP, Araip.ZVL0H, Araip.8ER40, Araip.ZL4W1, Araip.VXC2G, Araip.Q73AM, Araip.X7ZNJ, Araip.QKL9R, Araip.UEW24, Araip.021C3, Araip.12S7M, Araip.KX9AL, Araip.LHH9D,
Araip.H9PPE, Araip.TH7G5, Araip.1S1BX, Araip.230EN, Araip.F50TT, Araip.56MFZ, Araip.A6IKG, Araip.1XT8K, Araip.Y99NT, Araip.D71M3, Araip.17KN5, Araip.491MP, Araip.R3WT8, Araip.59L2B, Araip.WG7RT, Araip.S7XR1, Araip.CW8LJ, Araip.HSF8U, Araip.I3ZQU, Araip.IML8N, Araip.V2N95, Araip.I8RX3, Araip.E2JWL, Araip.3J72K, Araip.A4D41,
Araip.246YY, Araip.4M085, Araip.U3PCH, Araip.KK0GD, Araip.35A20, Araip.MKD8Z, Araip.HFG0I, Araip.2I2P0, Araip.65APQ, Araip.U8LVY, Araip.WQD0Q, Araip.57EWM, Araip.2UE7A, Araip.ZV6FQ, Araip.UYT6N, Araip.5WW76, Araip.FD6AI, Araip.XU7ES, Araip.211V1, Araip.PZE0B, Araip.DL86S, Araip.3K86R, Araip.I3PYA, Araip.BT5XB, Araip.L4H9I,
Araip.U0FHG, Araip.RBN7C, Araip.444ZW, Araip.BS6AR, Araip.16H3K, Araip.69F5Y, Araip.LF0TY, Araip.XJA18, Araip.HCG81, Araip.87PB9, Araip.IL0KC, Araip.3JD9T, Araip.3E8GX, Araip.XTW2R, Araip.RHZ53, Araip.YG7FT, Araip.8U45C, Araip.SQ4D9, Araip.RYA88, Araip.V2FF1, Araip.7SI6U, Araip.T90L8, Araip.J64GZ, Araip.2BE6W, Araip.7J8JT,
Araip.AKW6F, Araip.B6PLM, Araip.99LV6, Araip.V1PPT, Araip.44RH2, Araip.MP4SQ, Araip.XF870, Araip.CYD8C, Araip.YKA6D, Araip.G36LV, Araip.7YK1G, Araip.SL0IV, Araip.K9BLH, Araip.M35KP, Araip.B2GJZ, Araip.KLE92, Araip.D991I, Araip.BL00H, Araip.Q2WS6, Araip.197DB, Araip.6H516, Araip.KWS0H, Araip.Y1DIL, Araip.BQZ78, Araip.7HH1H,
Araip.9RZ2S, Araip.ZZ5S6, Araip.66S40, Araip.49GZ0, Araip.U0SG0, Araip.4D2JT, Araip.W6ZVI, Araip.RUB1C, Araip.BH617, Araip.YPT7B, Araip.JD5VD, Araip.0Y0MB, Araip.QRT3N, Araip.Q2RT5, Araip.Z4PZR, Araip.VWL5T, Araip.305BU, Araip.EIY8C, Araip.PE68T, Araip.5D7EK, Araip.UVA5N, Araip.X20UM, Araip.CJ2WR, Araip.2G45E, Araip.ZP0K9,
Araip.7EC8V, Araip.61T02, Araip.PL9PT, Araip.NK573, Araip.RFP97, Araip.82RL7, Araip.QC6CV, Araip.LUZ5E, Araip.86BSW, Araip.K49E8, Araip.0GM4I, Araip.NY7WK, Araip.N0XTL, Araip.LNJ5Y, Araip.HHC3F, Araip.JIJ0Q, Araip.DHN5F, Araip.TJ1W0, Araip.8F6W2, Araip.FYP1G, Araip.RP0ET, Araip.6218J, Araip.975R6, Araip.2T40G, Araip.HJ4HS,
Araip.LGP57, Araip.Z39NZ, Araip.00FG1, Araip.F7XA8, Araip.IT9LR, Araip.TX9CP, Araip.T0HX0, Araip.4X4MZ, Araip.92DBM, Araip.F5RZI, Araip.H0886, Araip.JG35V, Araip.MIQ0Q, Araip.UV61I, Araip.Q5JGE, Araip.5T62V, Araip.08Z17, Araip.H6BUJ, Araip.9C79A, Araip.MLW7G, Araip.MC0JL, Araip.BB9A1, Araip.LE1H1, Araip.U82F4, Araip.XI6R7,
Araip.TQ279, Araip.16EI2, Araip.J4L5F, Araip.YK0HJ, Araip.2U77P, Araip.4YN76, Araip.6X4HD, Araip.GDV4U, Araip.FC5PA, Araip.4908S, Araip.JN8SQ, Araip.PBT3B, Araip.7R9ES, Araip.11VE0, Araip.CXD1I, Araip.6AC3Q, Araip.89AKE, Araip.W2EJQ, Araip.6L9NU, Araip.Z17SR, Araip.KU01P, Araip.F1N88, Araip.7B70S, Araip.BGH5X, Araip.EM48J,
Araip.NL7BI, Araip.T656T, Araip.TG0L1, Araip.VNH9W, Araip.RX21A, Araip.Y103W, Araip.JE8NB, Araip.VN33E, Araip.GS4GH, Araip.K0UPW, Araip.X3VWY, Araip.VR692, Araip.4E8PI, Araip.GL06B, Araip.3V6WV, Araip.ML4Q2, Araip.388FV, Araip.PJ16E, Araip.P3T9T, Araip.4453G, Araip.608LQ, Araip.LC2PG, Araip.J1VUP, Araip.SDL5P, Araip.VQ3Z6,
Araip.G2FC5, Araip.VTG0Q, Araip.SA4MT, Araip.58ESP, Araip.Y714R, Araip.BC99A, Araip.6GF41, Araip.7MT36, Araip.XH3R5, Araip.0W21P, Araip.A0AQ3, Araip.97MAE, Araip.95Z6M, Araip.B8RZP, Araip.BEV83, Araip.8D0IJ, Araip.APB7B, Araip.H2VQG, Araip.LMV71, Araip.R4QB2, Araip.X19M4, Araip.CGG0M, Araip.WP0UJ, Araip.M3BYW, Araip.B43EH,
Araip.C5IZ7, Araip.YPK5N, Araip.17PBN, Araip.UUB00, Araip.Q9BYH, Araip.SVY57, Araip.HF7Z2, Araip.1N91A, Araip.KL8XY, Araip.0B0J7, Araip.H035B, Araip.CA1E1, Araip.X9PEU, Araip.RRZ48, Araip.9V9V1, Araip.0K2CK, Araip.32WN1, Araip.4JF3X, Araip.6L19K, Araip.H1Y7A, Araip.Q9692, Araip.RRZ2A, Araip.33JGW, Araip.1R43P, Araip.9GA1C,
Araip.1KE3S, Araip.NUV8F, Araip.1LA75, Araip.CIT63, Araip.VG1UA, Araip.29WLV, Araip.A9GHS, Araip.J3RM3, Araip.K4U0Q, Araip.X9ZVN, Araip.96WAN, Araip.EJ1RQ, Araip.ZBY9B, Araip.UWH5T, Araip.Q9A87, Araip.9H8RU, Araip.RNS8D, Araip.3B1HB, Araip.H17HS, Araip.GY81Z, Araip.A4XPB, Araip.K3EFY, Araip.C23HG, Araip.HJ7F1, Araip.UDU7A,
Araip.E8531, Araip.PLA9B, Araip.MS7KA, Araip.KD0LL, Araip.R7K2T, Araip.DM9S9, Araip.Q9TXG, Araip.FSZ22, Araip.N60LZ, Araip.VYF9M, Araip.DAB6M, Araip.032X8, Araip.G03XU, Araip.45TAK, Araip.CFU6K, Araip.VW4GT, Araip.U15G0, Araip.I64NG, Araip.01KW3, Araip.W5ZI5, Araip.R0KMB, Araip.Z8IVG, Araip.ELG1V, Araip.VZ64L, Araip.155AZ,
Araip.H5LMW, Araip.EEC58, Araip.Y6QH4, Araip.H3KDN, Araip.L434T, Araip.V9IEZ, Araip.DEH65, Araip.KRU21, Araip.KL33S, Araip.0MT43, Araip.U5SQ7, Araip.I7QC8, Araip.A9YXZ, Araip.H444E, Araip.MY99A, Araip.E6Q2M, Araip.Y8BE0, Araip.428N7, Araip.Z7BFK, Araip.UDD03, Araip.JEA3Z, Araip.TI7DV, Araip.CVD1W, Araip.AZT50, Araip.BVD0S,
Araip.B1DUQ, Araip.4P1DQ, Araip.RA8N4, Araip.FN68I, Araip.04ZYD, Araip.94H7R, Araip.GP69I, Araip.0B33W, Araip.L0QR9, Araip.XD82V, Araip.U1IEA, Araip.0M669, Araip.U07FL, Araip.BIX5A, Araip.V01G3, Araip.0W448, Araip.73S9E, Araip.1LN4P, Araip.GU37A, Araip.Q3U4F, Araip.R725L, Araip.6ZN25, Araip.LYH0H, Araip.YR8W4, Araip.V2Q0E,
Araip.09U9X, Araip.HIP50, Araip.V805U, Araip.B3IE4, Araip.Y028S, Araip.L9BTW, Araip.VBR6T, Araip.56LBV, Araip.U4YSD, Araip.MD98T, Araip.VKU4A, Araip.B1U9G, Araip.GZ59D, Araip.V32G4, Araip.PVK7D, Araip.DSP0H, Araip.BVY6Z, Araip.V6V8W, Araip.833HW, Araip.1R7GG, Araip.X599V, Araip.T7DB7, Araip.C88ZW, Araip.JH5EH, Araip.RZ21P,
Araip.VL06X, Araip.36J4Y, Araip.EUM2S, Araip.QS7JY, Araip.CR8WS, Araip.NDM7B, Araip.3CL97, Araip.56MQ0, Araip.DRR50, Araip.C2Y44, Araip.51VIE, Araip.R02Z7, Araip.01TZE, Araip.TLW99, Araip.L4AL0, Araip.DK9DJ, Araip.HT0UB, Araip.F4EQ7, Araip.ZC0IV, Araip.UR4RW, Araip.3UV4G, Araip.XW90E, Araip.Q9675, Araip.1IZ9E, Araip.2CH00,
Araip.P2PYR, Araip.6098Q, Araip.7A35E, Araip.KNG8V, Araip.TR27J, Araip.097ZM, Araip.I8JV5, Araip.E184W, Araip.R7H4U, Araip.NA9BC, Araip.ZEQ0E, Araip.E96P9, Araip.87TAW, Araip.E1EX9, Araip.R6SRV, Araip.ZB233, Araip.A7H6K, Araip.6W865, Araip.Z1EXY, Araip.VJB81, Araip.SH208, Araip.4HV2H, Araip.KBJ2H, Araip.562HR, Araip.9J3XI,
Araip.XP707, Araip.94ZAB, Araip.9RU7M, Araip.UD0M6, Araip.A58ZT, Araip.S3Z4R, Araip.2BU9K, Araip.8K3XV, Araip.KV06V, Araip.ZZ77A, Araip.SH9B1, Araip.01FEX, Araip.IG21E, Araip.QF0UL, Araip.18QQE, Araip.Q86DK, Araip.PS83Q, Araip.Z5DXR, Araip.73KNR, Araip.U7P38, Araip.G4MYU, Araip.RU3W0, Araip.Z35FL, Araip.T7RFD, Araip.3M4BC,
Araip.ANL75, Araip.106SN, Araip.U70G7, Araip.Q6XIT, Araip.960RF, Araip.DE4JR, Araip.F9LQZ, Araip.PEK5S, Araip.W3MD0, Araip.0QT26, Araip.N19AG, Araip.WK2GV, Araip.E028Y, Araip.Z86D2, Araip.FQ9GE, Araip.ALT9X, Araip.IS14J, Araip.9M4C5, Araip.15K52, Araip.A2PE6, Araip.7BC7I, Araip.H83PS, Araip.88U3C, Araip.AEK6A, Araip.SJY96,
Araip.2C5BE, Araip.EDT0F, Araip.E2KK4, Araip.TU4HL, Araip.G10X7, Araip.U2LLP, Araip.TU273, Araip.HD59T, Araip.P6XMU, Araip.R44NW, Araip.C397D, Araip.6AS3G, Araip.6K2AJ, Araip.132QM, Araip.PP40A, Araip.80D6N, Araip.C3ELW, Araip.MRG9X, Araip.73DXU, Araip.H1Y7E, Araip.AR8PA, Araip.P0CER, Araip.56C70, Araip.55MN4, Araip.U00Z9,
Araip.CJH9T, Araip.CSD26, Araip.4Y5NV, Araip.E0IYQ, Araip.K0CYD, Araip.5U5QN, Araip.R66ZR, Araip.ZPW0R, Araip.FZQ92, Araip.U7YWR, Araip.1P1YZ, Araip.1XQ63, Araip.QV27Z, Araip.M0N7G, Araip.30HRF, Araip.FVL5K, Araip.0IV4X, Araip.V0S9Z, Araip.KL5K9, Araip.WQG5H, Araip.RY734, Araip.0N9JC, Araip.ZXF90, Araip.JTV7J, Araip.N2IYE,
Araip.Z2V2U, Araip.27JTJ, Araip.MA4PK, Araip.1K1BT, Araip.V03QF, Araip.JU295, Araip.14NBL, Araip.M2HVA, Araip.CL31Z, Araip.36N3W, Araip.ZSM5V, Araip.V4GI4, Araip.ZA2G7, Araip.RT6FK, Araip.BC8KL, Araip.KZ67T, Araip.34W8M, Araip.RVA9N, Araip.1K894, Araip.IJU2R, Araip.Q5L8G, Araip.YYL10, Araip.P02AI, Araip.08Q1S, Araip.SD1KN,
Araip.Q9BA1, Araip.I7WTL, Araip.47948, Araip.KBK7S, Araip.Q52B0, Araip.02H3W, Araip.QZL9D, Araip.26B5V, Araip.FW7GM, Araip.5HP4H, Araip.T69DJ, Araip.K3Q3L, Araip.JF339, Araip.JEN04, Araip.S5ADV, Araip.88E5A, Araip.L4FI7, Araip.CV94V, Araip.YFA8E, Araip.92EUJ, Araip.ETN8K, Araip.88WV2, Araip.3R88A, Araip.YW7EV, Araip.EF3JI,
Araip.JY0EG, Araip.DY239, Araip.E9YJ3, Araip.YN5F9, Araip.PJ5UL, Araip.9K299, Araip.26VZ5, Araip.ZDT79, Araip.KU4XK, Araip.KF2FW, Araip.Q9T7T, Araip.Q4U1F, Araip.MY16C, Araip.AQ92H, Araip.4HK9X, Araip.45JH8, Araip.JS7FE, Araip.PD52B, Araip.G5YSG, Araip.UB4NA, Araip.Y3R0X, Araip.L5ERK, Araip.5I6KQ, Araip.XAY87, Araip.B49DW,
Araip.0A4KH, Araip.X5Q84, Araip.XHZ2T, Araip.W6G50, Araip.W6R0N, Araip.FEJ29, Araip.S4VWM, Araip.79PKL, Araip.ERJ79, Araip.G0D13, Araip.G6YUT, Araip.WE4QD, Araip.ZMG0J, Araip.PHK2E, Araip.PK50H, Araip.D13W8, Araip.JRZ09, Araip.FB87S, Araip.WF1ZA, Araip.T3DX1, Araip.49M9V, Araip.JFK7U, Araip.7V2M5, Araip.0427K, Araip.2A9YP,
Araip.RN2SY, Araip.I15SP, Araip.NS167, Araip.S4N03, Araip.D5EUA, Araip.Z48R4, Araip.VMV0J, Araip.C2ENG, Araip.K222Y, Araip.4L2RH, Araip.V3PYV, Araip.LI1DI, Araip.44P3A, Araip.19KXY, Araip.G4XYW, Araip.A70P4, Araip.29PU4, Araip.9JG3Y, Araip.J2UGU, Araip.6FS7A, Araip.T68Y6, Araip.INZ08, Araip.98N5S, Araip.N8EGT, Araip.4K5WD,
Araip.84GTS, Araip.N0NQI, Araip.N2MW3, Araip.Z8RFN, Araip.160UG, Araip.NL5F4, Araip.LJX8Z, Araip.M3BQV, Araip.LR9VJ, Araip.BL3I0, Araip.VL132, Araip.CE9BB, Araip.842TG, Araip.FQZ5N, Araip.14HQ9, Araip.7YJ6V, Araip.846PI, Araip.VH14Y, Araip.TYZ14, Araip.1HV1C, Araip.34D6V, Araip.VH9FH, Araip.VW462, Araip.ZMB5P, Araip.GS771,
Araip.SJW9P, Araip.SU78D, Araip.BB8VK, Araip.1UH8A, Araip.XC4CW, Araip.ZCE2V, Araip.WG7TH, Araip.Y99D8, Araip.2IF8M, Araip.K1GCE, Araip.VB5GM, Araip.E9XAH, Araip.AZ5LA, Araip.9AX2L, Araip.CK179, Araip.D1B6K, Araip.EQB9T, Araip.60HFL, Araip.B845V, Araip.Y4745, Araip.01GAL, Araip.M16D8, Araip.H9C94, Araip.IGK1A, Araip.A28TV,
Araip.44PA5, Araip.JTN8C, Araip.7XL5W, Araip.WH9WQ, Araip.PD45N, Araip.B5SV0, Araip.QF21H, Araip.A5Z2M, Araip.KM0ZG, Araip.62RBM, Araip.F836A, Araip.S2CW5, Araip.2ZN3C, Araip.VU0AC, Araip.LGR7K, Araip.2V2JU, Araip.DZ8CI, Araip.GJY7P, Araip.YK09Y, Araip.1US6C, Araip.6AB1Y, Araip.I0GRJ, Araip.FV4ZU, Araip.IW06X, Araip.BY8AD,
Araip.8WA63, Araip.M32YC, Araip.VW0LP, Araip.B5ME0, Araip.F6SVZ, Araip.XFN5H, Araip.FNA76, Araip.LTL9X, Araip.KUX8J, Araip.K8KF4, Araip.RSM1K, Araip.XZ0LX, Araip.MAE7B, Araip.75P5Y, Araip.S8H7F, Araip.5HJ7H, Araip.A11BW, Araip.VG2TJ, Araip.9P522, Araip.P7YCF, Araip.YU2P6, Araip.B5K62, Araip.KR02V, Araip.SBL82, Araip.HB9KC,
Araip.GQE2Q, Araip.E1GEY, Araip.FM4II, Araip.ZJ6WL, Araip.5M853, Araip.KCL5W, Araip.M5XI9, Araip.908CT, Araip.F92P4, Araip.2UJ2H, Araip.ZV8CJ, Araip.S7GMF, Araip.W5PUF, Araip.PDS2Q, Araip.87D88, Araip.3G8AJ, Araip.J87V9, Araip.0C5SJ, Araip.W3EAY, Araip.RXY4E, Araip.V0WP4, Araip.5P7YD, Araip.N2G96, Araip.V9Y8M, Araip.9F12T,
Araip.B7VJF, Araip.674KL, Araip.GHX2S, Araip.I0PWR, Araip.J3L8L, Araip.RFU5U, Araip.GAV09, Araip.F7MEE, Araip.83U1D, Araip.1ZZ8Q, Araip.1SZ7Q, Araip.GA7CT, Araip.8CB5H, Araip.YPX45, Araip.7YN4H, Araip.1TK9C, Araip.IZW7J, Araip.1S998, Araip.X6HEP, Araip.KU324, Araip.WCW62, Araip.RQ5UA, Araip.H6DP8, Araip.L2A6C, Araip.20KB9,
Araip.4F2DK, Araip.I1815, Araip.T0P1U, Araip.M0TLH, Araip.95VTL, Araip.797BH, Araip.4M4EM, Araip.Z0YP1, Araip.0RR55, Araip.W9LI3, Araip.1F0LK, Araip.NMK92, Araip.N9WJ3, Araip.CJ248, Araip.95YSF, Araip.DM985, Araip.L8J5G, Araip.5BG2T, Araip.61FFX, Araip.4DP2E, Araip.105CW, Araip.H1W3S, Araip.P70A2, Araip.68UDD, Araip.3V48G,
Araip.EXR0H, Araip.TWL2H, Araip.JTL29, Araip.BY68W, Araip.TJ5BJ, Araip.2C4GY, Araip.L4XFS, Araip.W82XK, Araip.L8E8C, Araip.4N45L, Araip.G4BMM, Araip.G1GMX, Araip.T6WQQ, Araip.PLQ0G, Araip.JGI93, Araip.VN0JI, Araip.UMW8F, Araip.URC0Q, Araip.7W65T, Araip.W42KI, Araip.B4L66, Araip.YT59H, Araip.QNH2J, Araip.19CA1, Araip.Q76UC,
Araip.H05LU, Araip.Y7BAF, Araip.KR1CX, Araip.G0MKK, Araip.9Y1W2, Araip.206SN, Araip.9B59M, Araip.U7ABL, Araip.U7Q2Y, Araip.R3FCH, Araip.24HPG, Araip.LV1T4, Araip.GLZ9X, Araip.4XG15, Araip.36RIF, Araip.20PML, Araip.X5FJ7, Araip.00N69, Araip.TZT34, Araip.M268M, Araip.R6PR2, Araip.GX8XD, Araip.73QT2, Araip.EHB29, Araip.1D5HT,
Araip.VXS50, Araip.NUL7W, Araip.F2FX9, Araip.9M15N, Araip.7N42P, Araip.DJ3AR, Araip.WZG9Z, Araip.81BS4, Araip.A58HV, Araip.I19GZ, Araip.PB4HL, Araip.WAG44, Araip.CRY2M, Araip.3Y3FX, Araip.Q887A, Araip.YNS94, Araip.BVG6R, Araip.02LQ0, Araip.400UD, Araip.AJ99C, Araip.3GL3Z, Araip.451UD, Araip.N4WPE, Araip.001AN, Araip.SD3NU,
Araip.LZX9U, Araip.K6B0A, Araip.T4ETY, Araip.LVJ4W, Araip.R4UJW, Araip.H1VBH, Araip.52Z96, Araip.4CP33, Araip.571U5, Araip.9708G, Araip.MAZ6C, Araip.RLI4W, Araip.8S10P, Araip.AYL5E, Araip.6YK9P, Araip.X85P0, Araip.SM2A7, Araip.17GQF, Araip.MS6UX, Araip.23FXR, Araip.U4207, Araip.IJ0FX, Araip.E2TZ6, Araip.G2GUM, Araip.VU8GK,
Araip.M3GRQ, Araip.Y8BCN, Araip.R6VXF, Araip.QJ34P, Araip.YPV1U, Araip.PMV3X, Araip.HP461, Araip.UNI94, Araip.Z6IWN, Araip.N2CZD, Araip.W7WHZ, Araip.VX70C, Araip.V2HWW, Araip.L509F, Araip.UE7U5, Araip.47VBZ, Araip.LS3Z2, Araip.HGW1G, Araip.G58YB, Araip.S32V5, Araip.D7MXM, Araip.R68S5, Araip.XP7N7, Araip.UX456, Araip.TV3QU,
Araip.20CWB, Araip.2X33S, Araip.CH27Q, Araip.BW3PB, Araip.U2CMR, Araip.XLK7P, Araip.ZC0HP, Araip.PW5XG, Araip.D8U3T, Araip.5N5II, Araip.N38KY, Araip.QW92Z, Araip.6X1MS, Araip.JKW72, Araip.NWG6G, Araip.VR3EA, Araip.PFR0R, Araip.N1KVL, Araip.TE0TX, Araip.J4H4B, Araip.YS3X1, Araip.CWJ8Y, Araip.D1T4J, Araip.TF2XM, Araip.Q1PLZ,
Araip.2VS8Q, Araip.KW46U, Araip.13BMY, Araip.L6DF6, Araip.QP2XD, Araip.K0ECG, Araip.7C03S, Araip.JRQ56, Araip.25B03, Araip.22V1Z, Araip.0VQ9W, Araip.38LZ0, Araip.HEH8S, Araip.CBT0Y, Araip.LY4YJ, Araip.N48H8, Araip.ZM608, Araip.U6ER1, Araip.ZL743, Araip.YD7SQ, Araip.LZ3BL, Araip.89KHI, Araip.X44XR, Araip.4N4X1, Araip.8S6E6,
Araip.TX4H4, Araip.EJU9L, Araip.FB3KF, Araip.2R6ZS, Araip.68P4Q, Araip.WW3XM, Araip.9P3VC, Araip.S7PUT, Araip.W4GJ9, Araip.EF6DR, Araip.VVJ9F, Araip.WG34C, Araip.37QBR, Araip.65H6H, Araip.RW3PC, Araip.T38YK, Araip.0U07W, Araip.DAG84, Araip.AP4U8, Araip.07TFP, Araip.A527M, Araip.741WX, Araip.CG626, Araip.WR84Y, Araip.H6F7C,
Araip.47LJN, Araip.LVU2P, Araip.D1U7M, Araip.3M1WU, Araip.2VK2R, Araip.VRF2G, Araip.QM7IV, Araip.R5FYB, Araip.4PM3D, Araip.2GE5T, Araip.761TD, Araip.YWU3B, Araip.VJI16, Araip.EKZ7I, Araip.LC8CF, Araip.I85MC, Araip.H2NBJ, Araip.GP92E, Araip.6FE68, Araip.1S8DQ, Araip.H08S4, Araip.JT8A5, Araip.EU5DQ, Araip.W32FX, Araip.XN4A2,
Araip.WS5LT, Araip.SJI2G, Araip.K96U9, Araip.DLB4P, Araip.GQC6H, Araip.XQA0A, Araip.7S2R9, Araip.D637U, Araip.FD8C4, Araip.A3GFE, Araip.QE1MX, Araip.MJJ8M, Araip.TQ0QE, Araip.ZJ03A, Araip.L094P, Araip.R0KZE, Araip.JU47Y, Araip.3L97Z, Araip.8F4W7, Araip.NX83U, Araip.J76NN, Araip.T8U1E, Araip.P7GLW, Araip.UT0IP, Araip.GFX1Q,
Araip.9W0QH, Araip.7827F, Araip.Y6EQR, Araip.H9MP3, Araip.0W88B, Araip.VA8G3, Araip.TRR5D, Araip.I6LH9, Araip.B96WX, Araip.A6QXE, Araip.1J4SW, Araip.J1DDL, Araip.0P3RJ, Araip.89BNN, Araip.PFC1R, Araip.1G88E, Araip.YB7YQ, Araip.I85WR, Araip.TUV2T, Araip.FQ3NJ, Araip.ERZ2G, Araip.DP5PZ, Araip.XWH99, Araip.K5E9Q, Araip.SUJ69,
Araip.C16FL, Araip.S8368, Araip.YQN5Y, Araip.C9ZKH, Araip.AH8M1, Araip.NE10L, Araip.M1RD0, Araip.ZF8SH, Araip.3C7F6, Araip.66KU7, Araip.86NLQ, Araip.TM9KD, Araip.F5722, Araip.CVB1D, Araip.FSR01, Araip.9SP7M, Araip.XT8EM, Araip.JY779, Araip.DU07C, Araip.M1IMW, Araip.6S3DY, Araip.AA0NE, Araip.UHT33, Araip.B0TCT, Araip.28IPI,
Araip.6811R, Araip.UT7AT, Araip.XW35H, Araip.0B5V2, Araip.ZV06F, Araip.VF11V, Araip.1RD67, Araip.D7K2H, Araip.ZD13T, Araip.S75SQ, Araip.SN4DF, Araip.C3S8B, Araip.01AT6, Araip.IGG5L, Araip.U1GC4, Araip.95Z2Q, Araip.76I4T, Araip.7P6U6, Araip.P5U91, Araip.NU92R, Araip.SB6R7, Araip.SZ4VC, Araip.I4738, Araip.15EF2, Araip.ZYZ4W,
Araip.NEM0P, Araip.EZE10, Araip.J54X0, Araip.KX5RC, Araip.ZEV2T, Araip.M43PI, Araip.Q3QNY, Araip.3SL7S, Araip.B5L53, Araip.AL63T, Araip.SC86L, Araip.660FN, Araip.MYZ56, Araip.BNZ9Z, Araip.11A9H, Araip.10R90, Araip.269I4, Araip.4R6AS, Araip.T41UH, Araip.Q8RZ8, Araip.SR9I2, Araip.C22FF, Araip.V6XXN, Araip.57R3H, Araip.036NH,
Araip.U7MDV, Araip.0KN6D, Araip.8Z1PU, Araip.E7FTD, Araip.K092E, Araip.7M5S5, Araip.7WV1U, Araip.C3T19, Araip.GGP20, Araip.RUZ03, Araip.APV6M, Araip.TCC2K, Araip.EW3AB, Araip.TG9X9, Araip.RIA4E, Araip.53C4X, Araip.X9UAH, Araip.V7HEJ, Araip.MHN7G, Araip.S0YZI, Araip.37TY6, Araip.XNS39, Araip.54E8V, Araip.R8A3S, Araip.R83H8,
Araip.FL5PZ, Araip.X4N9F, Araip.HC7UG, Araip.TQI24, Araip.QC6BH, Araip.ZE4M6, Araip.SC1T4, Araip.JJ8EG, Araip.980T3, Araip.YJ489, Araip.C5FHS, Araip.706JC, Araip.LP8FF, Araip.VCI6Y, Araip.72N6Y, Araip.1R5ZB, Araip.PY1HN, Araip.CRZ4Y, Araip.EW2ZU, Araip.IAU9S, Araip.P5GSM, Araip.EH219, Araip.8GW84, Araip.DQG2N, Araip.F8YSM,
Araip.3J01I, Araip.GL0XQ, Araip.ACF2M, Araip.2R8F4, Araip.FG0YW, Araip.Y8CYZ, Araip.KC5KI, Araip.DA59X, Araip.9X99T, Araip.F0K9S, Araip.MYV7D, Araip.TN6VE, Araip.K03YI, Araip.NH9ZF, Araip.U145Q, Araip.3ZB7X, Araip.8SK6T, Araip.E57AI, Araip.J7J4T, Araip.7B62E, Araip.72A63, Araip.Q55V4, Araip.DR0W7, Araip.A9H3K, Araip.JT3XK,
Araip.8195A, Araip.SUJ0Y, Araip.U2S9Q, Araip.KBU2Q, Araip.MTW6U, Araip.6M76J, Araip.JJU0M, Araip.560IW, Araip.D3S94, Araip.P3BCU, Araip.2D6F9, Araip.Y9V2V, Araip.7FJ61, Araip.6ZF0E, Araip.2F21P, Araip.Q46U3, Araip.QG2H7, Araip.5RQ6Z, Araip.LGC2Q, Araip.S31HP, Araip.B0RQS, Araip.0T8DC, Araip.188YM, Araip.S43AV, Araip.X0LRL,
Araip.V0Z7U, Araip.145IN, Araip.H8W0A, Araip.XYK61, Araip.C3VF2, Araip.FR9A2, Araip.WW4C8, Araip.K08CD, Araip.E1DG0, Araip.JLU3W, Araip.2ZR3C, Araip.3S82F, Araip.FNF5N, Araip.E7TT5, Araip.UV5AF, Araip.S36EU, Araip.R1DKZ, Araip.UGL36, Araip.R8R5W, Araip.9H5ME, Araip.BKJ61, Araip.1RY0E, Araip.12YZL, Araip.R5TKM, Araip.HB5N9,
Araip.YZI83, Araip.PF1MQ, Araip.UF4H7, Araip.U2EM6, Araip.7C9L6, Araip.6N22D, Araip.TGL12, Araip.6125S, Araip.PE1RY, Araip.9A02E, Araip.RPE5K, Araip.F8CZF, Araip.C7RM4, Araip.L02B7, Araip.6KE2F, Araip.PF9C2, Araip.M7KCZ, Araip.05VR1, Araip.GF19C, Araip.FVS81, Araip.X7VQF, Araip.D8XCD, Araip.X784U, Araip.Z9STC, Araip.7L5BF,
Araip.0RS31, Araip.809FM, Araip.11TYZ, Araip.I8S67, Araip.LSP61, Araip.AJC62, Araip.KDK6H, Araip.HI36M, Araip.FH0YG, Araip.EZ6WD, Araip.U3PSH, Araip.J7VJJ, Araip.N4LT7, Araip.AB6K1, Araip.GX2KE, Araip.B8M0L, Araip.T8ITS, Araip.U0AUG, Araip.M35IY, Araip.XXE31, Araip.E75HV, Araip.UN61H, Araip.8AS8B, Araip.9KT95, Araip.E23GM,
Araip.A5VVE, Araip.Q8S7Q, Araip.774UX, Araip.9R5TW, Araip.FY1L9, Araip.K8MF5, Araip.F039Q, Araip.MY1RF, Araip.913KX, Araip.CDE7U, Araip.IM8QI, Araip.646BV, Araip.6VR42, Araip.37R8E, Araip.0F5DZ, Araip.R5RAG, Araip.C1D9S, Araip.Z0LKW, Araip.92Q2X, Araip.Q1JY0, Araip.F8I62, Araip.8I0RX, Araip.G7U46, Araip.81IM1, Araip.JYL2X,
Araip.DE8BE, Araip.G7D7A, Araip.3GT2G, Araip.9SX61, Araip.UEX6X, Araip.QBM82, Araip.DM145, Araip.ZJU71, Araip.I4FRD, Araip.MXD2U, Araip.CB4PF, Araip.PPD7W, Araip.DJ6EE, Araip.Q6V99, Araip.1V9KM, Araip.GMR48, Araip.W48PV, Araip.7NH1K, Araip.41I3N, Araip.LTB3A, Araip.I46T7, Araip.TCS5T, Araip.X0E8P, Araip.K32VG, Araip.FDN2A,
Araip.I5C3J, Araip.U0DE7, Araip.1D0VV, Araip.JG79U, Araip.N5HRY, Araip.NK3C5, Araip.YLF4H, Araip.Y8JCL, Araip.8GE3L, Araip.S7U5R, Araip.PR65P, Araip.T62CA, Araip.VMH3J, Araip.AJE19, Araip.64YQQ, Araip.IB7I2, Araip.NP2N9, Araip.10CZT, Araip.1MS7W, Araip.I2M0Y, Araip.A6F54, Araip.8SS4C, Araip.V29F9, Araip.7I55R, Araip.90PFU,
Araip.77XJD, Araip.XH0WK, Araip.8BB4D, Araip.FRI7H, Araip.VQ8DT, Araip.65G3L, Araip.EFD0X, Araip.4T94X, Araip.VL628, Araip.PK1J3, Araip.S561C, Araip.U8SW2, Araip.XT7UB, Araip.0LN5S, Araip.8L8QE, Araip.P6IS4, Araip.37XEW, Araip.Q0I6C, Araip.Z702R, Araip.L5CJ5, Araip.XSU9J, Araip.8U5LD, Araip.L6IUS, Araip.W1LHP, Araip.A411S,
Araip.NL2P7, Araip.BH4UN, Araip.0Y9HM, Araip.X3HIQ, Araip.IZ27R, Araip.G0GUG, Araip.BI7J8, Araip.WFV5Q, Araip.KR9JU, Araip.45JEL, Araip.FJ0ZG, Araip.PM7B4, Araip.M6DUC, Araip.TV5XY, Araip.77QS1, Araip.67QKV, Araip.D6G4F, Araip.KL8B7, Araip.9R9Z3, Araip.FJE3M, Araip.8A8CL, Araip.IHS0X, Araip.EG6E5, Araip.5Q5JK, Araip.S3E5L,
Araip.I94V5, Araip.SY1ZQ, Araip.PE0QG, Araip.1K5GM, Araip.XI1TL, Araip.Q523R, Araip.GVQ6N, Araip.KC5UM, Araip.6ME1P, Araip.IZ69Y, Araip.R8J7P, Araip.ZHB13, Araip.7A02D, Araip.NLK27, Araip.0MB9K, Araip.JXN07, Araip.PRJ1L, Araip.8D2WZ, Araip.YLS1F, Araip.U7YYH, Araip.2D3N5, Araip.X6QP4, Araip.LH5JH, Araip.PKN8E, Araip.GHD8H,
Araip.09LNU, Araip.8L8DB, Araip.XT9R4, Araip.W3TWU

Regulon: Araip.MU34N targets
